Organism: Blastomyces parvus. Proteins placed by automatic annotation (unreviewed entries).

Sub-pathway: acetoacetate and fumarate from L-phenylalanine
Step 3 of 6: 4-hydroxyphenylpyruvate dioxygenase (EC 1.13.11.27). Genes: GX51_06715 (A0A2B7WQ54), GX51_01370 (A0A2B7XGF3)
  3-(4-hydroxyphenyl)pyruvate + O2 = homogentisate + CO2 [RHEA:16189]
Step 6 of 6: fumarylacetoacetase (EC 3.7.1.2). Genes: GX51_07710 (A0A2B7WJG3)
  4-fumarylacetoacetate + H2O = acetoacetate + fumarate + H(+) [RHEA:10244]

Not placed at a step:
Other members. Genes: GX51_01368 (A0A2B7X969)

Pathway: L-phenylalanine degradation (amino-acid degradation) in Blastomyces parvus.
